MapMan bin: Vesicle trafficking > post-Golgi trafficking > clathrin coated vesicle (CCV) machinery > TPLATE cargo co-adaptor complex > component TWD40
Species: Amborella trichopoda
Database: MapMan bin assignment (PLAZA 5.0)
Identifier: 22.3.1.7.4
Parent bin: Vesicle trafficking > post-Golgi trafficking > clathrin coated vesicle (CCV) machinery > TPLATE cargo co-adaptor complex

Genes assigned to this bin (2):
- ATR0620G123
- ATR0021G056
